A KEGG organism pathway
Organism: Podospora pseudocomata (Eukaryotes > Fungi > Ascomycetes > Sordariomycetes)
Genes are placed on KEGG's reference pathway by orthology. The organism may not use every step.

Reaction sequence 1:
1) (Glc)2 (GlcNAc)2 (Man)9 (Asn)1 => (Glc)1 (GlcNAc)2 (Man)9 (Asn)1. H2O + G00171 <=> D-Glucose + G00010 (R05980, EC 3.2.1.207). Catalysed by mannosyl-oligosaccharide alpha-1,3-glucosidase: ROT2 (87907713).
2) (Glc)1 (GlcNAc)2 (Man)9 (Asn)1 => (GlcNAc)2 (Man)9 (Asn)1. H2O + G00010 <=> D-Glucose + G00011 (R05981, EC 3.2.1.207). Catalysed by mannosyl-oligosaccharide alpha-1,3-glucosidase: ROT2.
3) (GlcNAc)2 (Man)9 (Asn)1 => (GlcNAc)2 (Man)8 (Asn)1. H2O + G00011 <=> D-Mannose + G10694 (R06722, EC 3.2.1.209). Catalysed by endoplasmic reticulum Man9GlcNAc2 1,2-alpha-mannosidase: MNS1 (87902299).
4) (GlcNAc)2 (Man)8 (Asn)1 => (GlcNAc)2 (Man)5 (Asn)1. G10694 + 3 H2O <=> G00012 + 3 D-Mannose (R12479, EC 3.2.1.113). Catalysed by mannosyl-oligosaccharide alpha-1,2-mannosidase: QC762_000840 (87902364), QC762_0086420 (87903745), QC762_0096140 (87903891), QC762_111480 (87905474), QC762_204900 (87907287), QC762_403320 (87909687), mns1B_1 (87910177).
5) (GlcNAc)2 (Man)5 (Asn)1 => (GlcNAc)2 (Man)9 (Asn)1. GDP-D-mannose + G10694 <=> GDP + G01813 (R08599, EC 2.4.1.232). Catalysed by alpha 1,6-mannosyltransferase: och1 (87905798).

Further reactions:
- (Glc)3 (GlcNAc)2 (Man)9 (PP-Dol)1 + Protein asparagine => Dolichyl diphosphate + (Glc)3 (GlcNAc)2 (Man)9 (Asn)1. Protein asparagine + G00008 <=> Dolichyl diphosphate + G00009 (R05976, EC 2.4.99.18). Catalysed by dolichyl-diphosphooligosaccharide---protein glycosyltransferase: STT3 (87905669); dolichyl-diphosphooligosaccharide---protein glycosyltransferase subunit 1 (ribophorin I): OST1 (87905197); dolichyl-diphosphooligosaccharide---protein glycosyltransferase subunit 2 (ribophorin II): QC762_102120 (87904504); dolichyl-diphosphooligosaccharide---protein glycosyltransferase subunit DAD1/OST2: OST2 (87905397); dolichyl-diphosphooligosaccharide---protein glycosyltransferase subunit 3/6: OST3 (87909598); dolichyl-diphosphooligosaccharide---protein glycosyltransferase subunit DDOST/WBP1: WBP1 (87905621).
- UDP-N-acetyl-D-glucosamine + N-Acetyl-D-glucosaminyldiphosphodolichol <=> UDP + N,N'-Chitobiosyldiphosphodolichol (R05970, EC 2.4.1.141). Catalysed by beta-1,4-N-acetylglucosaminyltransferase: ALG14 (87908830).
- GDP-D-mannose + N,N'-Chitobiosyldiphosphodolichol <=> GDP + G00003 (R05972, EC 2.4.1.142). Catalysed by beta-1,4-mannosyltransferase: ALG1 (87912516).
- GDP-D-mannose + G00003 <=> GDP + G00004 (R05973, EC 2.4.1.132). Catalysed by alpha-1,3/alpha-1,6-mannosyltransferase: ALG2 (87912056).
- G00005 + GDP-D-mannose <=> G10526 + GDP (R06127, EC 2.4.1.131). Catalysed by alpha-1,2-mannosyltransferase: ALG11 (87909125).
- G10526 + GDP-D-mannose <=> G00006 + GDP (R06128, EC 2.4.1.131). Catalysed by alpha-1,2-mannosyltransferase: ALG11.
- GDP-D-mannose + G00004 <=> GDP + G00005 (R06238, EC 2.4.1.257). Catalysed by alpha-1,3/alpha-1,6-mannosyltransferase: ALG2.
- Dolichyl phosphate D-mannose + G00006 <=> Dolichyl phosphate + G10595 (R06258, EC 2.4.1.258). Catalysed by alpha-1,3-mannosyltransferase: ALG3 (87912432).
- Dolichyl phosphate D-mannose + G10596 <=> Dolichyl phosphate + G10597 (R06260, EC 2.4.1.260). Catalysed by alpha-1,6-mannosyltransferase: ECM39 (87904996).
- Dolichyl phosphate D-mannose + G10597 <=> Dolichyl phosphate + G00007 (R06261, EC 2.4.1.261). Catalysed by alpha-1,2-mannosyltransferase: ALG9 (87912255).

Interactions and regulation (reference wiring, genes placed by orthology):
- Key: -> activation, -| inhibition, => induced expression, =| repressed expression, --- binding, -+- dissociation, ..> indirect effect, -/- lost interaction, ... state change.
- MNS1 is linked to QC762_000840 group (QC762_000840, QC762_0086420, QC762_0096140, QC762_111480, QC762_204900, QC762_403320, mns1B_1) (relation type not given)

Other genes on the map:
- MNN9 (87905251): Golgi mannosyltransferase complex subunit [K05529; EC 2.4.1.232]
- MNN10 (87905547): alpha-1,6-mannosyltransferase [K05531; EC 2.4.1.-]
- MNN11 (87908994): putative alpha-1,6-mannosyltransferase mnn11 [K05532; EC 2.4.1.-]
- ANP1 (87911809): Mannan polymerase II complex anp1 subunit [K05533; EC 2.4.1.-]
- NAG1_1 (87905281): Glucosamine-6-phosphate isomerase (Glucosamine-6-phosphate deaminase) (GNPDA) (GlcN6P deaminase) [K12373; EC 3.2.1.52]

The pathway described above: Various types of N-glycan biosynthesis - Podospora pseudocomata
KEGG pathway ppsd00513
Class: Metabolism > Glycan biosynthesis and metabolism

Modules complete in this genome:
- N-glycosylation by oligosaccharyltransferase (M00072)
